CMP-3-deoxy-D-manno-octulosonate biosynthesis in Ahniella affigens

Class: Nucleotide-sugar biosynthesis. Proteins placed by automatic annotation (unreviewed entries).

Sub-pathway: CMP-3-deoxy-D-manno-octulosonate from 3-deoxy-D-manno-octulosonate and CTP
Step 1 of 1: 3-deoxy-manno-octulosonate cytidylyltransferase (EC 2.7.7.38). Genes: kdsB (C7S18_05555, A0A2P1PPF1)
  3-deoxy-alpha-D-manno-oct-2-ulosonate + CTP = CMP-3-deoxy-beta-D-manno-octulosonate + diphosphate [RHEA:23448]
